NAC070 targets
Arabidopsis thaliana, PlantRegMap

Transcription factor gene: AT4G10350

Targets with a motif in open or footprinted chromatin (171):
ABCA3, ABCB3, ANAC087, APK2A, AT1G01453, AT1G01630, AT1G03440, AT1G11572, AT1G12590, AT1G20100, AT1G20110, AT1G22660, AT1G23830, AT1G26410, AT1G28260, AT1G30350, AT1G32470, AT1G35330, AT1G51840, AT1G53345, AT1G65120, AT1G65150, AT1G65160, AT1G66660, AT1G69630,
AT1G71280, AT1G71290, AT1G71370, AT1G73340, AT1G75870, AT1G77730, AT1G77770, AT2G03750, AT2G15730, AT2G18193, AT2G18340, AT2G19700, AT2G22650, AT2G22660, AT2G23060, AT2G24370, AT2G27850, AT2G32070, AT2G37800, AT2G38790, AT2G40450, AT2G41780, AT2G43960, AT2G46995, AT3G01190,
AT3G02590, AT3G05150, AT3G05350, AT3G13335, AT3G15040, AT3G16510, AT3G19240, AT3G19508, AT3G21781, AT3G21790, AT3G26440, AT3G46450, AT3G46890, AT3G46930, AT3G52350, AT3G53490, AT3G56360, AT3G57640, AT3G57680, AT3G58210, AT3G59840, AT3G60560, AT3G63290, AT3G63360, AT4G00467,
AT4G08360, AT4G08730, AT4G08740, AT4G18810, AT4G18815, AT4G28460, AT4G33170, AT4G36790, AT4G38552, AT4G38560, AT4G39530, AT4G40000, AT5G02385, AT5G06890, AT5G09770, AT5G11225, AT5G14110, AT5G20310, AT5G25210, AT5G39940, AT5G41170, AT5G42410, AT5G45745, AT5G49350, AT5G51260,
AT5G53640, AT5G53650, AT5G53960, AT5G59385, AT5G61510, AT5G62900, AT5G65030, AT5G65305, BAG2, BON2, bZIP43, c-NAD-MDH2, C2, CAX7, CERK1, CID7, CLE10, CLE9, CLPS5, CRF5, CRF7, CRK36, CSI1, CYP88A3, CYP89A2,
DAZ2, DBR1, DJ1A, ENDO5, FLS5, GAD5, HO4, ICK1, IDA, MAPKKK16, MIOX2, MIR156h, MPK1, NAC010, NAC050, NAC062, NAC083, OFP17, OTP86, PA200, PAP1, PDE247, PHB5, PLL5, PP2-B11,
PTAC16, RABA1c, RAN2, RGTA2, RLP20, RLP36, RLP48, SCE1, SCP2, SIP4, SPL2, SPPL2, SPPL5, TBL24, Toc90, TTL4, U1A, U2.2, WR3, WRNEXO, YUC8
